Cyanoamino acid metabolism - Candidatus Nitrosomarinus catalinensis
KEGG pathway nct00460
Organism: Candidatus Nitrosomarinus catalinensis (Prokaryotes > Archaea > Nitrososphaerota > Nitrosomarinus)
Derived from the reference map by orthology, which does not show that the pathway is active here.
Class: Metabolism > Metabolism of other amino acids

Reactions:
  Glycine <=> L-Serine. 5,10-Methylenetetrahydrofolate + Glycine + H2O <=> Tetrahydrofolate + L-Serine (R00945, EC 2.1.2.1). Catalysed by glycine hydroxymethyltransferase: glyA (NMSP_1709).
